Organism: Paraburkholderia aromaticivorans. Proteins placed by automatic annotation (unreviewed entries).

Sub-pathway: UDP from UMP (UMPK route)
Step 1 of 1: UMP kinase (EC 2.7.4.22). Genes: pyrH (CJU94_12875, A0A248VKM7)
  UMP + ATP = UDP + ADP [RHEA:24400]

Sub-pathway: CTP from UDP
Step 2 of 2: CTP synthase (glutamine hydrolyzing) (EC 6.3.4.2). Genes: pyrG (CJU94_12310, A0A248VIR7)
  UTP + L-glutamine + ATP + H2O = CTP + L-glutamate + ADP + phosphate + 2 H(+) [RHEA:26426]
  UTP + NH4(+) + ATP = CTP + ADP + phosphate + 2 H(+) [RHEA:16597]
  L-glutamine + H2O = L-glutamate + NH4(+) [RHEA:15889]

Pathway: CTP biosynthesis via de novo pathway (pyrimidine metabolism) in Paraburkholderia aromaticivorans.
